L-alanine degradation via dehydrogenase pathway in Streptomyces globosus

Class: Amino-acid degradation. Proteins placed by automatic annotation (unreviewed entries).

Sub-pathway: NH(3) and pyruvate from L-alanine
Step 1 of 1: alanine dehydrogenase (EC 1.4.1.1). Genes: ald (C0216_22145, A0A344U4H1)
  L-alanine + NAD(+) + H2O = pyruvate + NH4(+) + NADH + H(+) [RHEA:18405]
